Organism: Kalanchoe marnieriana
Source: PlantRegMap
Method: promoter scan with the factor's binding motif, no further support

Genes with the motif in their promoter (535):
Kalax.0001s0003, Kalax.0001s0011, Kalax.0001s0131, Kalax.0001s0164, Kalax.0001s0276, Kalax.0002s0064, Kalax.0002s0069, Kalax.0002s0108, Kalax.0002s0152, Kalax.0002s0177, Kalax.0003s0095, Kalax.0003s0155, Kalax.0004s0159, Kalax.0004s0260, Kalax.0004s0298, Kalax.0005s0020, Kalax.0005s0099, Kalax.0005s0183, Kalax.0006s0131, Kalax.0006s0273, Kalax.0006s0279, Kalax.0007s0103, Kalax.0007s0105, Kalax.0007s0158, Kalax.0009s0268,
Kalax.0010s0013, Kalax.0010s0078, Kalax.0010s0113, Kalax.0010s0153, Kalax.0010s0248, Kalax.0010s0269, Kalax.0011s0085, Kalax.0012s0054, Kalax.0012s0091, Kalax.0012s0124, Kalax.0012s0228, Kalax.0013s0010, Kalax.0013s0016, Kalax.0013s0023, Kalax.0013s0185, Kalax.0013s0259, Kalax.0014s0013, Kalax.0015s0072, Kalax.0016s0142, Kalax.0016s0147, Kalax.0016s0181, Kalax.0016s0231, Kalax.0017s0197, Kalax.0019s0126, Kalax.0020s0025,
Kalax.0020s0118, Kalax.0021s0005, Kalax.0022s0150, Kalax.0022s0153, Kalax.0022s0177, Kalax.0023s0020, Kalax.0024s0021, Kalax.0024s0118, Kalax.0024s0128, Kalax.0024s0157, Kalax.0024s0182, Kalax.0025s0113, Kalax.0025s0122, Kalax.0026s0097, Kalax.0026s0125, Kalax.0027s0054, Kalax.0027s0131, Kalax.0028s0027, Kalax.0028s0028, Kalax.0028s0055, Kalax.0028s0056, Kalax.0028s0070, Kalax.0028s0198, Kalax.0029s0045, Kalax.0029s0069,
Kalax.0029s0161, Kalax.0031s0034, Kalax.0031s0035, Kalax.0031s0126, Kalax.0031s0127, Kalax.0032s0055, Kalax.0033s0014, Kalax.0033s0068, Kalax.0035s0086, Kalax.0036s0131, Kalax.0037s0121, Kalax.0038s0001, Kalax.0038s0057, Kalax.0038s0060, Kalax.0038s0102, Kalax.0039s0005, Kalax.0039s0156, Kalax.0040s0112, Kalax.0041s0116, Kalax.0042s0032, Kalax.0043s0018, Kalax.0043s0113, Kalax.0044s0048, Kalax.0044s0093, Kalax.0044s0137,
Kalax.0044s0157, Kalax.0045s0066, Kalax.0046s0097, Kalax.0047s0016, Kalax.0048s0025, Kalax.0048s0052, Kalax.0051s0092, Kalax.0052s0025, Kalax.0053s0038, Kalax.0053s0041, Kalax.0053s0134, Kalax.0054s0040, Kalax.0054s0051, Kalax.0055s0065, Kalax.0056s0084, Kalax.0056s0120, Kalax.0056s0131, Kalax.0058s0009, Kalax.0058s0077, Kalax.0060s0053, Kalax.0060s0129, Kalax.0060s0138, Kalax.0061s0104, Kalax.0062s0046, Kalax.0064s0017,
Kalax.0064s0048, Kalax.0064s0117, Kalax.0066s0058, Kalax.0066s0064, Kalax.0067s0040, Kalax.0072s0024, Kalax.0073s0013, Kalax.0073s0027, Kalax.0074s0012, Kalax.0074s0066, Kalax.0075s0019, Kalax.0076s0054, Kalax.0077s0032, Kalax.0077s0037, Kalax.0077s0044, Kalax.0078s0068, Kalax.0081s0022, Kalax.0082s0013, Kalax.0082s0097, Kalax.0087s0037, Kalax.0088s0002, Kalax.0088s0027, Kalax.0090s0068, Kalax.0091s0002, Kalax.0091s0003,
Kalax.0091s0068, Kalax.0092s0029, Kalax.0092s0030, Kalax.0096s0066, Kalax.0097s0045, Kalax.0098s0038, Kalax.0100s0085, Kalax.0100s0101, Kalax.0101s0046, Kalax.0102s0027, Kalax.0102s0054, Kalax.0102s0075, Kalax.0102s0079, Kalax.0106s0027, Kalax.0107s0080, Kalax.0108s0003, Kalax.0109s0068, Kalax.0110s0057, Kalax.0111s0081, Kalax.0112s0021, Kalax.0112s0037, Kalax.0114s0040, Kalax.0115s0047, Kalax.0115s0057, Kalax.0115s0067,
Kalax.0116s0036, Kalax.0117s0058, Kalax.0119s0009, Kalax.0119s0051, Kalax.0122s0016, Kalax.0124s0034, Kalax.0124s0065, Kalax.0126s0044, Kalax.0127s0055, Kalax.0127s0056, Kalax.0128s0049, Kalax.0129s0037, Kalax.0132s0090, Kalax.0132s0091, Kalax.0133s0031, Kalax.0134s0031, Kalax.0135s0007, Kalax.0136s0038, Kalax.0136s0066, Kalax.0137s0011, Kalax.0137s0045, Kalax.0138s0049, Kalax.0140s0035, Kalax.0143s0021, Kalax.0144s0049,
Kalax.0146s0068, Kalax.0149s0001, Kalax.0149s0047, Kalax.0152s0061, Kalax.0158s0023, Kalax.0159s0014, Kalax.0159s0032, Kalax.0159s0072, Kalax.0162s0037, Kalax.0162s0101, Kalax.0164s0060, Kalax.0164s0061, Kalax.0165s0004, Kalax.0166s0007, Kalax.0168s0080, Kalax.0169s0042, Kalax.0170s0051, Kalax.0171s0024, Kalax.0171s0041, Kalax.0171s0053, Kalax.0174s0038, Kalax.0175s0032, Kalax.0179s0008, Kalax.0179s0036, Kalax.0179s0070,
Kalax.0181s0017, Kalax.0181s0045, Kalax.0182s0015, Kalax.0183s0003, Kalax.0183s0016, Kalax.0188s0055, Kalax.0189s0075, Kalax.0190s0011, Kalax.0190s0042, Kalax.0193s0022, Kalax.0193s0042, Kalax.0195s0071, Kalax.0198s0018, Kalax.0200s0002, Kalax.0201s0010, Kalax.0203s0020, Kalax.0208s0025, Kalax.0210s0014, Kalax.0214s0004, Kalax.0217s0014, Kalax.0217s0070, Kalax.0219s0009, Kalax.0220s0028, Kalax.0223s0037, Kalax.0226s0004,
Kalax.0226s0008, Kalax.0227s0014, Kalax.0228s0014, Kalax.0230s0055, Kalax.0231s0007, Kalax.0232s0041, Kalax.0233s0058, Kalax.0236s0042, Kalax.0241s0037, Kalax.0248s0041, Kalax.0249s0052, Kalax.0252s0041, Kalax.0253s0047, Kalax.0255s0014, Kalax.0255s0028, Kalax.0257s0022, Kalax.0258s0030, Kalax.0259s0018, Kalax.0260s0036, Kalax.0261s0008, Kalax.0263s0028, Kalax.0267s0048, Kalax.0268s0013, Kalax.0268s0028, Kalax.0268s0029,
Kalax.0270s0028, Kalax.0271s0034, Kalax.0272s0009, Kalax.0273s0053, Kalax.0275s0019, Kalax.0275s0033, Kalax.0277s0061, Kalax.0279s0029, Kalax.0279s0030, Kalax.0279s0036, Kalax.0280s0047, Kalax.0281s0035, Kalax.0282s0022, Kalax.0284s0044, Kalax.0285s0050, Kalax.0288s0006, Kalax.0289s0001, Kalax.0290s0040, Kalax.0298s0031, Kalax.0299s0004, Kalax.0299s0005, Kalax.0300s0037, Kalax.0302s0039, Kalax.0303s0027, Kalax.0307s0047,
Kalax.0308s0024, Kalax.0309s0027, Kalax.0309s0040, Kalax.0310s0052, Kalax.0311s0001, Kalax.0314s0006, Kalax.0316s0018, Kalax.0316s0045, Kalax.0316s0046, Kalax.0318s0001, Kalax.0318s0007, Kalax.0319s0041, Kalax.0322s0046, Kalax.0325s0020, Kalax.0327s0013, Kalax.0329s0050, Kalax.0330s0040, Kalax.0333s0003, Kalax.0333s0037, Kalax.0333s0051, Kalax.0334s0002, Kalax.0334s0047, Kalax.0334s0048, Kalax.0335s0012, Kalax.0335s0048,
Kalax.0337s0028, Kalax.0341s0046, Kalax.0345s0030, Kalax.0345s0031, Kalax.0345s0038, Kalax.0346s0032, Kalax.0367s0016, Kalax.0369s0021, Kalax.0369s0037, Kalax.0370s0010, Kalax.0370s0013, Kalax.0370s0017, Kalax.0373s0009, Kalax.0379s0021, Kalax.0381s0001, Kalax.0388s0042, Kalax.0390s0014, Kalax.0402s0008, Kalax.0412s0001, Kalax.0412s0026, Kalax.0413s0006, Kalax.0418s0042, Kalax.0419s0011, Kalax.0421s0018, Kalax.0421s0032,
Kalax.0421s0042, Kalax.0422s0004, Kalax.0431s0008, Kalax.0431s0022, Kalax.0432s0025, Kalax.0435s0007, Kalax.0435s0024, Kalax.0436s0021, Kalax.0438s0036, Kalax.0439s0012, Kalax.0445s0035, Kalax.0455s0019, Kalax.0461s0025, Kalax.0463s0015, Kalax.0464s0019, Kalax.0468s0020, Kalax.0468s0021, Kalax.0473s0013, Kalax.0473s0014, Kalax.0475s0005, Kalax.0482s0025, Kalax.0487s0017, Kalax.0491s0010, Kalax.0491s0034, Kalax.0493s0039,
Kalax.0497s0011, Kalax.0497s0017, Kalax.0499s0018, Kalax.0508s0003, Kalax.0508s0004, Kalax.0510s0003, Kalax.0510s0025, Kalax.0520s0017, Kalax.0523s0015, Kalax.0526s0015, Kalax.0526s0027, Kalax.0529s0008, Kalax.0533s0012, Kalax.0533s0013, Kalax.0534s0010, Kalax.0536s0033, Kalax.0538s0018, Kalax.0538s0019, Kalax.0539s0013, Kalax.0539s0028, Kalax.0542s0009, Kalax.0542s0016, Kalax.0545s0018, Kalax.0552s0022, Kalax.0558s0009,
Kalax.0563s0010, Kalax.0565s0029, Kalax.0566s0027, Kalax.0569s0010, Kalax.0570s0008, Kalax.0577s0016, Kalax.0581s0016, Kalax.0585s0025, Kalax.0586s0005, Kalax.0586s0028, Kalax.0586s0029, Kalax.0587s0014, Kalax.0598s0013, Kalax.0598s0014, Kalax.0600s0019, Kalax.0604s0010, Kalax.0614s0012, Kalax.0614s0031, Kalax.0625s0009, Kalax.0628s0012, Kalax.0631s0002, Kalax.0633s0010, Kalax.0640s0018, Kalax.0640s0019, Kalax.0641s0008,
Kalax.0648s0004, Kalax.0652s0011, Kalax.0653s0028, Kalax.0657s0006, Kalax.0659s0003, Kalax.0659s0016, Kalax.0674s0015, Kalax.0676s0007, Kalax.0682s0008, Kalax.0684s0009, Kalax.0686s0011, Kalax.0694s0001, Kalax.0697s0001, Kalax.0699s0007, Kalax.0702s0017, Kalax.0710s0030, Kalax.0712s0008, Kalax.0720s0025, Kalax.0737s0010, Kalax.0737s0011, Kalax.0738s0003, Kalax.0749s0004, Kalax.0752s0007, Kalax.0755s0011, Kalax.0755s0012,
Kalax.0763s0007, Kalax.0767s0010, Kalax.0778s0010, Kalax.0778s0019, Kalax.0780s0001, Kalax.0783s0011, Kalax.0791s0012, Kalax.0791s0017, Kalax.0796s0002, Kalax.0803s0006, Kalax.0804s0017, Kalax.0807s0019, Kalax.0824s0008, Kalax.0831s0008, Kalax.0839s0004, Kalax.0844s0001, Kalax.0845s0004, Kalax.0846s0012, Kalax.0854s0015, Kalax.0858s0006, Kalax.0867s0005, Kalax.0871s0011, Kalax.0881s0007, Kalax.0884s0015, Kalax.0886s0006,
Kalax.0891s0005, Kalax.0895s0009, Kalax.0907s0015, Kalax.0921s0004, Kalax.0928s0005, Kalax.0933s0003, Kalax.0942s0008, Kalax.0952s0008, Kalax.0987s0001, Kalax.0997s0002, Kalax.0998s0014, Kalax.1001s0013, Kalax.1045s0003, Kalax.1046s0004, Kalax.1055s0002, Kalax.1056s0002, Kalax.1065s0001, Kalax.1068s0001, Kalax.1069s0006, Kalax.1075s0001, Kalax.1078s0003, Kalax.1079s0002, Kalax.1080s0011, Kalax.1089s0006, Kalax.1094s0006,
Kalax.1096s0012, Kalax.1096s0013, Kalax.1107s0001, Kalax.1113s0008, Kalax.1117s0007, Kalax.1148s0003, Kalax.1148s0004, Kalax.1150s0001, Kalax.1160s0004, Kalax.1183s0007, Kalax.1207s0011, Kalax.1226s0005, Kalax.1245s0001, Kalax.1249s0006, Kalax.1255s0005, Kalax.1270s0008, Kalax.1272s0006, Kalax.1307s0002, Kalax.1307s0003, Kalax.1325s0009, Kalax.1325s0010, Kalax.1338s0005, Kalax.1499s0005, Kalax.1511s0001, Kalax.1514s0002,
Kalax.1522s0001, Kalax.1611s0001, Kalax.1659s0001, Kalax.1665s0001, Kalax.1675s0003, Kalax.1714s0001, Kalax.1764s0002, Kalax.1924s0002, Kalax.1927s0001, Kalax.2194s0001

Regulon: Kalax.0009s0174 targets
